DUMP biosynthesis in Salinadaptatus halalkaliphilus

Class: Pyrimidine metabolism. Proteins placed by automatic annotation (unreviewed entries).

Sub-pathway: dUMP from dCTP (dUTP route)
Step 1 of 2: dCTP deaminase (EC 3.5.4.13). Genes: dcd (D8Y22_16700, A0A4S3TJQ2)
  dCTP + H2O + H(+) = dUTP + NH4(+) [RHEA:22680]
